# Gastric acid secretion - Phyllostomus discolor (pale spear-nosed bat)
KEGG pathway pdic04971
Organism: Phyllostomus discolor (pale spear-nosed bat) (Eukaryotes > Animals > Mammals > Chiroptera)
Genes are placed on KEGG's reference pathway by orthology. The organism may not use every step.
Class: Organismal Systems > Digestive system

[Interactions and regulation (reference wiring, genes placed by orthology)]
Acetylcholine activates CHRM3.
CHRM3 activates GNAQ.
GNAQ activates PLCB2 group (PLCB2, PLCB3, PLCB1, PLCB4).
PLCB2 group activates D-myo-Inositol 1,4,5-trisphosphate.
D-myo-Inositol 1,4,5-trisphosphate activates ITPR1/ITPR2/ITPR3.
Diacylglycerol activates PLCB2 group and PRKCA/PRKCB/PRKCG.
PRKCA/PRKCB/PRKCG activates EZR by phosphorylation.
EZR binds ACTG1/ACTB.
GAST activates CCKBR.
CCKBR activates GNAQ.
Calcium cation activates CALM1 group (CALM1, CALML4, CALML6, CALM2, CALM3, 114492868 [CALM], 114493421 [CALM], 114497344 [CALM], 114501791 [CALM], 114511912 [CALM], 114513363 [CALM]).
CALM1 group activates CAMK2B group (CAMK2B, CAMK2G, CAMK2D, CAMK2A) and MYLK3 group (MYLK3, MYLK, MYLK4, MYLK2).
SST activates SSTR2.
SSTR2 activates GNAI3/GNAI2/GNAI1.
GNAI3/GNAI2/GNAI1 inhibits ADCY2 group (ADCY2, ADCY3, ADCY4, ADCY5, ADCY6, ADCY7, ADCY8, ADCY9, 114490247 [ADCY1], 114503776 [ADCY9]).
ADCY2 group activates 3',5'-Cyclic AMP.
3',5'-Cyclic AMP activates PRKACB/PRKACA.
3',5'-Cyclic AMP indirectly activates KCNE2/KCNQ1 and KCNJ1 group (KCNJ1, KCNJ2, KCNJ10, KCNJ16).
PRKACB/PRKACA activates EZR by phosphorylation.
Histamine activates HRH2.
HRH2 activates 114506244 [GNAS]/114507035 [GNAS].
114506244 [GNAS]/114507035 [GNAS] activates ADCY2 group.

[Genes]
MYLK3 (114488355): myosin light chain kinase 3 isoform X1 [K00907; EC 2.7.11.18]
MYLK (114490158): myosin light chain kinase, smooth muscle isoform X1 [K00907; EC 2.7.11.18]
MYLK4 (114496983): myosin light chain kinase family member 4 isoform X1 [K00907; EC 2.7.11.18]
MYLK2 (114506860): myosin light chain kinase 2, skeletal/cardiac muscle [K00907; EC 2.7.11.18]
ATP1A1 (114489216): sodium/potassium-transporting ATPase subunit alpha-1 isoform X1 [K01539; EC 7.2.2.13]
ATP1A3 (114511606): sodium/potassium-transporting ATPase subunit alpha-3 isoform X2 [K01539; EC 7.2.2.13]
ATP1A2 (114511824): LOW QUALITY PROTEIN: sodium/potassium-transporting ATPase subunit alpha-2 [K01539; EC 7.2.2.13]
114511839: sodium/potassium-transporting ATPase subunit alpha-4 [K01539; EC 7.2.2.13]
ATP1B3 (114501966): sodium/potassium-transporting ATPase subunit beta-3 [K01540]
ATP1B4 (114505339): protein ATP1B4 isoform X1 [K01540]
ATP1B1 (114511961): sodium/potassium-transporting ATPase subunit beta-1 [K01540]
ATP1B2 (114515199): sodium/potassium-transporting ATPase subunit beta-2 [K01540]
ATP4A (114511655): potassium-transporting ATPase alpha chain 1 isoform X2 [K01542; EC 7.2.2.19]
ATP4B (114508905): potassium-transporting ATPase subunit beta isoform X1 [K01543; EC 7.2.2.19]
CALM1 (114492575): calmodulin-1 isoform X2 [K02183]
114492868: calmodulin-like protein 3 [K02183]
CALML4 (114492882): calmodulin-like protein 4 isoform X5 [K02183]
114493421: calmodulin-like [K02183]
CALML6 (114496832): calmodulin-like protein 6 isoform X1 [K02183]
114497344: calmodulin-1-like [K02183]
CALM2 (114499227): calmodulin-2 [K02183]
114501791: calmodulin-alpha-like [K02183]
CALM3 (114511152): calmodulin-3 [K02183]
114511912: calmodulin-1-like [K02183]
114513363: calmodulin-1-like [K02183]
PRKCA (114502829): protein kinase C alpha type [K02677; EC 2.7.11.13]
CHRM3 (114512305): muscarinic acetylcholine receptor M3 [K04131]
HRH2 (114510279): histamine H2 receptor [K04150]
CCKBR (114500411): gastrin/cholecystokinin type B receptor isoform X1 [K04195]
SSTR2 (114502914): somatostatin receptor 2 [K04218]
PRKACB (114496184): cAMP-dependent protein kinase catalytic subunit beta isoform X1 [K04345; EC 2.7.11.11]
PRKACA (114502442): cAMP-dependent protein kinase catalytic subunit alpha isoform X1 [K04345; EC 2.7.11.11]
CAMK2B (114490227): calcium/calmodulin-dependent protein kinase type II subunit beta isoform X1 [K04515; EC 2.7.11.17]
CAMK2G (114497712): calcium/calmodulin-dependent protein kinase type II subunit gamma isoform X1 [K04515; EC 2.7.11.17]
CAMK2D (114502936): calcium/calmodulin-dependent protein kinase type II subunit delta isoform X3 [K04515; EC 2.7.11.17]
CAMK2A (114509628): calcium/calmodulin-dependent protein kinase type II subunit alpha isoform X1 [K04515; EC 2.7.11.17]
GNAI3 (114488966): guanine nucleotide-binding protein G(i) subunit alpha [K04630]
GNAI2 (114501423): guanine nucleotide-binding protein G(i) subunit alpha-2 [K04630]
GNAI1 (114507572): guanine nucleotide-binding protein G(i) subunit alpha-1 [K04630]
114506244: guanine nucleotide-binding protein G(s) subunit alpha isoform X1 [K04632]
114507035: neuroendocrine secretory protein 55-like [K04632]
GNAQ (114508313): LOW QUALITY PROTEIN: guanine nucleotide-binding protein G(q) subunit alpha [K04634]
KCNE2 (114490065): potassium voltage-gated channel Isk-related subfamily E member 2 [K04896]
KCNK2 (114512145): potassium channel subfamily K member 2 [K04913]
KCNK10 (114492137): potassium channel subfamily K member 10 [K04920]
KCNQ1 (114499798): potassium voltage-gated channel KQT-like subfamily member 1 [K04926]
ITPR1 (114501461): LOW QUALITY PROTEIN: inositol 1,4,5-trisphosphate receptor type 1 [K04958]
ITPR2 (114513086): inositol 1,4,5-trisphosphate receptor type 2 isoform X1 [K04959]
ITPR3 (114493819): inositol 1,4,5-trisphosphate receptor type 3 isoform X2 [K04960]
KCNJ1 (114509926): potassium inwardly-rectifying channel subfamily J member 1 [K04995]
KCNJ2 (114502538): potassium inwardly-rectifying channel subfamily J member 2 [K04996]
KCNJ10 (114512173): potassium inwardly-rectifying channel subfamily J member 10 [K05003]
KCNJ16 (114503057): potassium inwardly-rectifying channel subfamily J member 16 [K05009]
CFTR (114507755): cystic fibrosis transmembrane conductance regulator isoform X4 [K05031; EC 5.6.1.6]
SST (114490969): somatostatin [K05237]
ACTG1 (114504029): actin, cytoplasmic 2 [K05692]
ACTB (114509151): actin, cytoplasmic 1 [K05692]
SLC9A1 (114496434): sodium/hydrogen exchanger 1 [K05742]
PLCB2 (114492321): 1-phosphatidylinositol 4,5-bisphosphate phosphodiesterase beta-2 [K05858; EC 3.1.4.11]
PLCB3 (114499423): 1-phosphatidylinositol 4,5-bisphosphate phosphodiesterase beta-3 [K05858; EC 3.1.4.11]
PLCB1 (114506463): 1-phosphatidylinositol 4,5-bisphosphate phosphodiesterase beta-1 isoform X1 [K05858; EC 3.1.4.11]
PLCB4 (114506992): 1-phosphatidylinositol 4,5-bisphosphate phosphodiesterase beta-4 isoform X2 [K05858; EC 3.1.4.11]
EZR (114494728): ezrin [K08007]
114490247: adenylate cyclase type 1 [K08041; EC 4.6.1.1]
ADCY2 (114508056): adenylate cyclase type 2 [K08042; EC 4.6.1.1]
ADCY3 (114500049): adenylate cyclase type 3 isoform X1 [K08043; EC 4.6.1.1]
ADCY4 (114492860): adenylate cyclase type 4 [K08044; EC 4.6.1.1]
ADCY5 (114490544): adenylate cyclase type 5 [K08045; EC 4.6.1.1]
ADCY6 (114512738): adenylate cyclase type 6 [K08046; EC 4.6.1.1]
ADCY7 (114488191): adenylate cyclase type 7 isoform X1 [K08047; EC 4.6.1.1]
ADCY8 (114514654): adenylate cyclase type 8 isoform X1 [K08048; EC 4.6.1.1]
114503776: adenylate cyclase type 9-like [K08049; EC 4.6.1.1]
ADCY9 (114505902): adenylate cyclase type 9 [K08049; EC 4.6.1.1]
GAST (114502340): gastrin [K13768]
SLC4A2 (114507579): anion exchange protein 2 isoform X1 [K13855]
SLC9A4 (114501009): solute carrier family 9 (sodium/hydrogen exchanger), member 4 [K13961]
SLC26A7 (114514726): solute carrier family 26 (anion exchange transporter), member 7 [K13962]
114501998: LOW QUALITY PROTEIN: carbonic anhydrase 2 [K18245; EC 4.2.1.1]
PRKCB (114494685): LOW QUALITY PROTEIN: protein kinase C beta type [K19662; EC 2.7.11.13]
PRKCG (114511158): protein kinase C gamma type [K19663; EC 2.7.11.13]
